One subsystem of Gut microbiome atlas model msp_0111, a genome-scale metabolic model of Faecalimonas umbilicata (metagenomic species pangenome msp_0111): 5 reactions.
The model file names no subsystems; reactions are grouped by the subsystem or pathway that their identifiers have in BiGG, VMH, KEGG or MetaCyc, so a group may be only a fragment of its pathway.

1. 11-cis-Retinol:NAD+ oxidoreductase, EC 1.1.1.105, 1.1.1.-
   NADH + H+ + 11-cis-Retinal => NAD + 11-cis-Retinol  (cytosol)

2. retinol: NADP+ oxidoreductase, EC 1.1.1.-, 1.1.1.300
   NADPH + H+ + Retinal => NADP + Retinol  (cytosol)

3. 11-cis-retinol: NADP+ oxidoreductase, EC 1.1.1.-
   NADPH + H+ + 11-cis-Retinal => NADP + 11-cis-Retinol  (cytosol)

4. rxn11893, EC 1.1.1.-, 1.1.1.315
   NADH + H+ + 9-cis-Retinal => NAD + 9-cis-Retinol  (cytosol)

5. rxn11894, EC 1.1.1.-
   NADP + 9-cis-Retinol <=> NADPH + H+ + 9-cis-Retinal  (cytosol)

Subsystem: Retinol metabolism